Organism: Basilea psittacipulmonis DSM 24701, genome GCF_000743945.1 (Betaproteobacteria); 2 of 4 orthologous groups of one pathway present.

- ProC, Pyrroline-5-carboxylate reductase (COG0345; EC 1.5.1.2): IX83_RS03630 (WP_038499318.1, 273 aa)
  (1) L-proline + NAD(+) = (S)-1-pyrroline-5-carboxylate + NADH + 2 H(+). (2) L-proline + NADP(+) = (S)-1-pyrroline-5-carboxylate + NADPH + 2 H(+)
- OCDMu, Ornithine cyclodeaminase (COG2423; EC 4.3.1.12): IX83_RS00300 (WP_038497818.1, 346 aa), IX83_RS00730 (WP_038498031.1, 303 aa)
  L-ornithine = L-proline + NH4(+)
Not found in this genome: ProB (COG0263), ProA (COG0014)

Pathway or system: Proline biosynthesis.
